L-valine biosynthesis in Thermosinus carboxydivorans Nor1

Class: Amino-acid biosynthesis. Proteins placed by automatic annotation (unreviewed entries).

Sub-pathway: L-valine from pyruvate
Step 1 of 4: acetolactate synthase (EC 2.2.1.6). Genes: TcarDRAFT_1886 (A1HPN8)
  2 pyruvate + H(+) = (2S)-2-acetolactate + CO2 [RHEA:25249]
Step 2 of 4: ketol-acid reductoisomerase (NADP(+)) (EC 1.1.1.86); ketol-acid reductoisomerase [NAD(P)(+)] (EC 1.1.1.383). Genes: ilvC (TcarDRAFT_1885, A1HPN7)
  (2R)-2,3-dihydroxy-3-methylbutanoate + NADP(+) = (2S)-2-acetolactate + NADPH + H(+) [RHEA:22068]
  (2R,3R)-2,3-dihydroxy-3-methylpentanoate + NADP(+) = (S)-2-ethyl-2-hydroxy-3-oxobutanoate + NADPH + H(+) [RHEA:13493]
Step 3 of 4: dihydroxy-acid dehydratase (EC 4.2.1.9). Genes: ilvD (TcarDRAFT_0290, A1HTB1)
  (2R,3R)-2,3-dihydroxy-3-methylpentanoate = (S)-3-methyl-2-oxopentanoate + H2O [RHEA:27694]
  (2R)-2,3-dihydroxy-3-methylbutanoate = 3-methyl-2-oxobutanoate + H2O [RHEA:24809]
Step 4 of 4: branched-chain-amino-acid transaminase (EC 2.6.1.42). Genes: TcarDRAFT_1044 (A1HQR1)
  L-leucine + 2-oxoglutarate = 4-methyl-2-oxopentanoate + L-glutamate [RHEA:18321]
  L-valine + 2-oxoglutarate = 3-methyl-2-oxobutanoate + L-glutamate [RHEA:24813]
  L-isoleucine + 2-oxoglutarate = (S)-3-methyl-2-oxopentanoate + L-glutamate [RHEA:24801]
